Riboflavin biosynthesis in Maudiozyma saulgeensis

Class: Cofactor biosynthesis. Proteins placed by automatic annotation (unreviewed entries).

Sub-pathway: 2-hydroxy-3-oxobutyl phosphate from D-ribulose 5-phosphate
Step 1 of 1: 3,4-dihydroxy-2-butanone-4-phosphate synthase (EC 4.1.99.12). Genes: KASA_0O00825G (A0A1X7R221), KASA_0J02123G (A0A1X7R8E5)
  D-ribulose 5-phosphate = (2S)-2-hydroxy-3-oxobutyl phosphate + formate + H(+) [RHEA:18457]

Sub-pathway: riboflavin from 2-hydroxy-3-oxobutyl phosphate and 5-amino-6-(D-ribitylamino)uracil
Step 1 of 2: 6,7-dimethyl-8-ribityllumazine synthase (EC 2.5.1.78). Genes: KASA_0O00176G (A0A1X7R1F0)
  (2S)-2-hydroxy-3-oxobutyl phosphate + 5-amino-6-(D-ribitylamino)uracil = 6,7-dimethyl-8-(1-D-ribityl)lumazine + phosphate + 2 H2O + H(+) [RHEA:26152]

Not placed at a step:
Member: 2,5-diamino-6-(ribosylamino)-4(3H)-pyrimidinone 5'-phosphate reductase (EC 1.1.1.302). Genes: KASA_0O00946G (A0A1X7R226)
  2,5-diamino-6-(1-D-ribitylamino)pyrimidin-4(3H)-one 5'-phosphate + NAD(+) = 2,5-diamino-6-(1-D-ribosylamino)pyrimidin-4(3H)-one 5'-phosphate + NADH + H(+) [RHEA:27274]
  2,5-diamino-6-(1-D-ribitylamino)pyrimidin-4(3H)-one 5'-phosphate + NADP(+) = 2,5-diamino-6-(1-D-ribosylamino)pyrimidin-4(3H)-one 5'-phosphate + NADPH + H(+) [RHEA:27278]
